Organism: Labeo rohita. Proteins placed by automatic annotation (unreviewed entries).

Sub-pathway: UDP-alpha-D-xylose from UDP-alpha-D-glucuronate
Step 1 of 1: UDP-glucuronate decarboxylase (EC 4.1.1.35). Genes: ROHU_008658 (A0A498M8X3)
  UDP-alpha-D-glucuronate + H(+) = UDP-alpha-D-xylose + CO2 [RHEA:23916]

Pathway: UDP-alpha-D-xylose biosynthesis (nucleotide-sugar biosynthesis) in Labeo rohita.
